# Protein biosynthesis > translation elongation > eEF2 mRNA-translocation factor activity > mRNA-translocation factor (eEF2)

Organism: Arabidopsis thaliana
Source: MapMan bin assignment (PLAZA 5.0)

Genes assigned to this bin (1):
- LOS1 (Ribosomal protein S5/Elongation factor G/III/V family protein)

Identifier: 17.5.2.1
Parent bin: Protein biosynthesis > translation elongation > eEF2 mRNA-translocation factor activity
